Pathway: Sulfur metabolism - Leucobacter viscericola
KEGG pathway lvi00920
Organism: Leucobacter viscericola (Prokaryotes > Bacteria > Actinomycetota > Leucobacter)
Projected from a reference pathway through KEGG orthologs, so not all of it need apply to this organism.
Class: Metabolism > Energy metabolism

Reactions:
  L-Serine => O-Acetyl-L-serine. L-Serine + Acetyl-CoA <=> O-Acetyl-L-serine + CoA (R00586, EC 2.3.1.30). Catalysed by serine O-acetyltransferase: cysE (G7068_05345).
  L-Homoserine => O-Succinyl-L-homoserine. Succinyl-CoA + L-Homoserine <=> CoA + O-Succinyl-L-homoserine (R01777, EC 2.3.1.46). Catalysed by homoserine O-acetyltransferase/O-succinyltransferase: G7068_05060.
  Alkanesulfonate => Sulfite. Alkanesulfonate + Reduced FMN + Oxygen <=> Aldehyde + FMN + Sulfite + H2O (R07210, EC 1.14.14.5). Catalysed by FMN reductase: G7068_07500.
  Methanesulfonic acid => Sulfite. Methanesulfonic acid + Reduced FMN + Oxygen <=> FMN + Sulfite + H2O + Formaldehyde (R10206, EC 1.14.14.34, 1.14.14.5). Catalysed by FMN reductase: G7068_07500.
